Pathway: Folate biosynthesis - Legionella jordanis
KEGG pathway ljr00790
Organism: Legionella jordanis (Prokaryotes > Bacteria > other Gammaproteobacteria > Legionella)
The steps and any description are KEGG's general ones. This genome's genes are matched to them by orthology.
Class: Metabolism > Metabolism of cofactors and vitamins

PreQ1 biosynthesis, GTP => 7-Aminomethyl-7-deazaguanine (module M00988, complete in this genome)
Step 1: GTP => Formamidopyrimidine nucleoside triphosphate. GTP + H2O <=> Formamidopyrimidine nucleoside triphosphate (R00428, EC 3.5.4.16). Catalysed by GTP cyclohydrolase IA: folE (NCTC11533_02639).
Step 2: Formamidopyrimidine nucleoside triphosphate => 2,5-Diaminopyrimidine nucleoside triphosphate. Formamidopyrimidine nucleoside triphosphate + H2O <=> 2,5-Diaminopyrimidine nucleoside triphosphate + Formate (R05046, EC 3.5.4.16). Catalysed by GTP cyclohydrolase IA: folE.
Step 3: 2,5-Diaminopyrimidine nucleoside triphosphate <=> 2,5-Diamino-6-(5'-triphosphoryl-3',4'-trihydroxy-2'-oxopentyl)-amino-4-oxopyrimidine (R05048, EC 3.5.4.16). Catalysed by GTP cyclohydrolase IA: folE.
Step 4: 2,5-Diamino-6-(5'-triphosphoryl-3',4'-trihydroxy-2'-oxopentyl)-amino-4-oxopyrimidine => 7,8-Dihydroneopterin 3'-triphosphate. 7,8-Dihydroneopterin 3'-triphosphate + H2O <=> 2,5-Diamino-6-(5'-triphosphoryl-3',4'-trihydroxy-2'-oxopentyl)-amino-4-oxopyrimidine (R04639, EC 3.5.4.16). Catalysed by GTP cyclohydrolase IA: folE.
Step 5: 7,8-Dihydroneopterin 3'-triphosphate => 6-Carboxy-5,6,7,8-tetrahydropterin. 7,8-Dihydroneopterin 3'-triphosphate + H2O <=> 6-Carboxy-5,6,7,8-tetrahydropterin + Acetaldehyde + Triphosphate (R09959, EC 4.1.2.50). Catalysed by 6-pyruvoyltetrahydropterin/6-carboxytetrahydropterin synthase: NCTC11533_00085.
Step 6: 6-Carboxy-5,6,7,8-tetrahydropterin => 7-Carboxy-7-carbaguanine. 6-Carboxy-5,6,7,8-tetrahydropterin <=> 7-Carboxy-7-carbaguanine + Ammonia (R10002, EC 4.3.99.3). Catalysed by 7-carboxy-7-deazaguanine synthase: nrdG (NCTC11533_02324).
Step 7: 7-Carboxy-7-carbaguanine => 7-Cyano-7-carbaguanine. 2 ATP + Ammonia + 7-Carboxy-7-carbaguanine <=> 2 AMP + 2 Diphosphate + 7-Cyano-7-carbaguanine (R09978, EC 6.3.4.20). Catalysed by 7-cyano-7-deazaguanine synthase: queC (NCTC11533_00064).
Step 8: 7-Cyano-7-carbaguanine => 7-Aminomethyl-7-carbaguanine. 7-Aminomethyl-7-carbaguanine + 2 NADP+ <=> 7-Cyano-7-carbaguanine + 2 NADPH + 2 H+ (R07605, EC 1.7.1.13). Catalysed by 7-cyano-7-deazaguanine reductase: queF (NCTC11533_01889).

Tetrahydrofolate biosynthesis, GTP => THF (module M00126, partly present)
Step 1: GTP => Formamidopyrimidine nucleoside triphosphate. Reaction R00428 (folE), as in step 1 of module M00988.
Step 2: Formamidopyrimidine nucleoside triphosphate => 2,5-Diaminopyrimidine nucleoside triphosphate. Reaction R05046 (folE), as in step 2 of module M00988.
Step 3: 2,5-Diaminopyrimidine nucleoside triphosphate => 2,5-Diamino-6-(5'-triphosphoryl-3',4'-trihydroxy-2'-oxopentyl)-amino-4-oxopyrimidine. Reaction R05048 (folE), as in step 3 of module M00988.
Step 4: 2,5-Diamino-6-(5'-triphosphoryl-3',4'-trihydroxy-2'-oxopentyl)-amino-4-oxopyrimidine => 7,8-Dihydroneopterin 3'-triphosphate. Reaction R04639 (folE), as in step 4 of module M00988.
Step 5: 7,8-Dihydroneopterin 3'-triphosphate => Dihydroneopterin phosphate. Reaction R04638. No gene is listed for this step.
Step 6: Dihydroneopterin phosphate => 7,8-Dihydroneopterin. Reaction R04621. No gene is listed for this step.
Step 7: 7,8-Dihydroneopterin => 6-(Hydroxymethyl)-7,8-dihydropterin. 7,8-Dihydroneopterin <=> Glycolaldehyde + 6-(Hydroxymethyl)-7,8-dihydropterin (R03504, EC 4.1.2.25). Catalysed by 7,8-dihydroneopterin aldolase/epimerase/oxygenase: folB (NCTC11533_00600).
Step 8: 6-(Hydroxymethyl)-7,8-dihydropterin => 6-Hydroxymethyl-7,8-dihydropterin diphosphate. ATP + 6-(Hydroxymethyl)-7,8-dihydropterin <=> AMP + 6-Hydroxymethyl-7,8-dihydropterin diphosphate (R03503, EC 2.7.6.3). Catalysed by 2-amino-4-hydroxy-6-hydroxymethyldihydropteridine diphosphokinase: folK (NCTC11533_01475).
Step 9: From the product of step 7: 6-(Hydroxymethyl)-7,8-dihydropterin => Dihydropteroate. 6-(Hydroxymethyl)-7,8-dihydropterin + 4-Aminobenzoate <=> Dihydropteroate + H2O (R03066, EC 2.5.1.15). Catalysed by dihydropteroate synthase: folP (NCTC11533_02667).
Step 10: From the product of step 8: 6-Hydroxymethyl-7,8-dihydropterin diphosphate => Dihydropteroate. 6-Hydroxymethyl-7,8-dihydropterin diphosphate + 4-Aminobenzoate <=> Diphosphate + Dihydropteroate (R03067, EC 2.5.1.15). Catalysed by dihydropteroate synthase: folP.
Step 11: Dihydropteroate => Dihydrofolate. ATP + Dihydropteroate + L-Glutamate <=> ADP + Orthophosphate + Dihydrofolate (R02237, EC 6.3.2.12, 6.3.2.17). Catalysed by dihydrofolate synthase / folylpolyglutamate synthase: folC (NCTC11533_01557).
Step 12: Dihydrofolate <=> Tetrahydrofolate. Tetrahydrofolate + NAD+ <=> Dihydrofolate + NADH + H+ (R00936, EC 1.5.1.3). Catalysed by dihydrofolate reductase: folA (NCTC11533_00235). Alternatively: Tetrahydrofolate + NADP+ <=> Dihydrofolate + NADPH + H+ (R00939, EC 1.5.1.3). Catalysed by dihydrofolate reductase: folA.

Further reactions
  GTP => 2,5-Diamino-6-(5-phospho-D-ribosylamino)pyrimidin-4(3H)-one. GTP + 4 H2O <=> Formate + 2,5-Diamino-6-(5-phospho-D-ribosylamino)pyrimidin-4(3H)-one + 2 Orthophosphate (R00425, EC 3.5.4.25). Catalysed by 3,4-dihydroxy 2-butanone 4-phosphate synthase / GTP cyclohydrolase II: ribA (NCTC11533_01710).
  7,8-Dihydroneopterin 3'-triphosphate => 6-Pyruvoyltetrahydropterin. 7,8-Dihydroneopterin 3'-triphosphate <=> 6-Pyruvoyltetrahydropterin + Triphosphate (R04286, EC 4.2.3.12). Catalysed by 6-pyruvoyltetrahydropterin/6-carboxytetrahydropterin synthase: NCTC11533_00085.
  7,8-Dihydroneopterin => 7,8-Dihydroxanthopterin. 7,8-Dihydroneopterin + Oxygen <=> 7,8-Dihydroxanthopterin + Formate + Glycolaldehyde (R11037, EC 1.13.11.81). Catalysed by 7,8-dihydroneopterin aldolase/epimerase/oxygenase: folB.
  7,8-Dihydroneopterin <=> 7,8-Dihydromonapterin (R11073, EC 5.1.99.8). Catalysed by 7,8-dihydroneopterin aldolase/epimerase/oxygenase: folB.
  Dihydrofolate <=> Folate. Dihydrofolate + NAD+ <=> Folate + NADH + H+ (R02235, EC 1.5.1.3). Catalysed by dihydrofolate reductase: folA.
  Folate => Tetrahydrofolate. Tetrahydrofolate + 2 NAD+ <=> Folate + 2 NADH + 2 H+ (R00937, EC 1.5.1.3). Catalysed by dihydrofolate reductase: folA.
  Tetrahydrofolate <=> THF-L-glutamate. ATP + Tetrahydrofolate + L-Glutamate <=> ADP + Orthophosphate + THF-L-glutamate (R00942, EC 6.3.2.17). Catalysed by dihydrofolate synthase / folylpolyglutamate synthase: folC.
  Folate => Tetrahydrofolate. Tetrahydrofolate + 2 NADP+ <=> Folate + 2 NADPH + 2 H+ (R00940, EC 1.5.1.3). Catalysed by dihydrofolate reductase: folA.
  Dihydrofolate <=> Folate. Dihydrofolate + NADP+ <=> Folate + NADPH + H+ (R02236, EC 1.5.1.3). Catalysed by dihydrofolate reductase: folA.
  Tetrahydrobiopterin => 4a-Hydroxytetrahydrobiopterin. L-Phenylalanine + Tetrahydrobiopterin + Oxygen <=> L-Tyrosine + 4a-Hydroxytetrahydrobiopterin (R07211, EC 1.14.16.1). Catalysed by phenylalanine-4-hydroxylase: phhA (NCTC11533_00749).
  4a-Hydroxytetrahydrobiopterin => Dihydrobiopterin. 4a-Hydroxytetrahydrobiopterin <=> Dihydrobiopterin + H2O (R04734, EC 4.2.1.96). Catalysed by 4a-hydroxytetrahydrobiopterin dehydratase: NCTC11533_02052.
  7,8-Dihydrobiopterin => Tetrahydrobiopterin. Tetrahydrobiopterin + NADP+ <=> 7,8-Dihydrobiopterin + NADPH + H+ (R11765, EC 1.5.1.3, 1.5.1.33). Catalysed by dihydrofolate reductase: folA; pteridine reductase: phaB (NCTC11533_00087).
  Chorismate => 4-Amino-4-deoxychorismate. Chorismate + L-Glutamine <=> 4-Amino-4-deoxychorismate + L-Glutamate (R01716, EC 2.6.1.85). Catalysed by para-aminobenzoate synthetase component I: pabB (NCTC11533_01493).
  4-Amino-4-deoxychorismate => 4-Aminobenzoate. 4-Amino-4-deoxychorismate <=> 4-Aminobenzoate + Pyruvate (R05553, EC 4.1.3.38). Catalysed by 4-amino-4-deoxychorismate lyase: pabC (NCTC11533_02166).
  Biopterin => Tetrahydrobiopterin. Tetrahydrobiopterin + 2 NADP+ <=> Biopterin + 2 NADPH + 2 H+ (R01812, EC 1.5.1.33). Catalysed by pteridine reductase: phaB.
  Biopterin => 7,8-Dihydrobiopterin. 7,8-Dihydrobiopterin + NADP+ <=> Biopterin + NADPH + H+ (R12644, EC 1.5.1.33). Catalysed by pteridine reductase: phaB.
  THF-polyglutamate <=> THF-polyglutamate. ATP + THF-polyglutamate(n) + L-Glutamate <=> ADP + Orthophosphate + THF-polyglutamate(n+1) (R04241, EC 6.3.2.17). Catalysed by dihydrofolate synthase / folylpolyglutamate synthase: folC.

Modules complete in this genome
  PreQ1 biosynthesis, GTP => 7-Aminomethyl-7-deazaguanine (M00988)
